S-adenosyl-L-methionine biosynthesis in Paraclostridium benzoelyticum

Class: Amino-acid biosynthesis. Proteins placed by automatic annotation (unreviewed entries).

Sub-pathway: S-adenosyl-L-methionine from L-methionine
Step 1 of 1: methionine adenosyltransferase (EC 2.5.1.6). Genes: metK (VN21_05975, A0A0M3DI13), metK (VN21_07425, A0A0M3DJR6)
  L-methionine + ATP + H2O = S-adenosyl-L-methionine + phosphate + diphosphate [RHEA:21080]
